Aromatic Compounds Degradation, B Ketoadipate pathway in Halobacillus kuroshimensis DSM 18393
Subsystem of EMBL GEMs Halobacillus kuroshimensis DSM 18393, a genome-scale metabolic model of Halobacillus kuroshimensis DSM 18393. It holds 6 reactions and 2 genes.
The model file names no subsystems; reactions are grouped by the subsystem or pathway that their identifiers have in BiGG, VMH, KEGG or MetaCyc, so a group may be only a fragment of its pathway.

1. 4 hydroxybenzoate NADPHoxygen oxidoreductase  3 hydroxylating, EC 1.14.13.33
   4-Hydroxybenzoate + H+ + NADPH + O2 -> H2O + NADP+ + 3,4-Dihydroxybenzoate  (cytosol)

2. Protocatechuate 3 4 dioxygenase, EC 1.13.11.3
   O2 + 3,4-Dihydroxybenzoate -> 2 H+ + Cis,cis-Butadiene-1,2,4-tricarboxylate  (cytosol)

3. MUCCY kt, EC 5.5.1.2
   H+ + Cis,cis-Butadiene-1,2,4-tricarboxylate -> 4-Carboxymuconolactone  (cytosol)

4. 4CMLCL kt, EC 4.1.1.44
   H+ + 4-Carboxymuconolactone -> CO2 + 5-Oxo-4,5-dihydrofuran-2-acetate  (cytosol)
   Genes: WP_027955598.1

5. 3-oxoadipate enol-lactone hydrolase, EC 3.1.1.24
   H2O + 5-Oxo-4,5-dihydrofuran-2-acetate -> H+ + 3-Oxoadipate  (cytosol)
   Genes: WP_051254657.1

6. 3-oxoadipate CoA-transferase, EC 2.8.3.6
   Succinyl-CoA + 3-Oxoadipate -> 3-Oxoadipyl-CoA + Succinate  (cytosol)

Genes: WP_027955598.1, WP_051254657.1